Organism: Duganella alba. Proteins placed by automatic annotation (unreviewed entries).

Sub-pathway: 5-oxo-4,5-dihydro-2-furylacetate from catechol
Step 1 of 3: catechol 1,2-dioxygenase (EC 1.13.11.1). Genes: catA (GJ697_20180, A0A6L5QKE5)
  catechol + O2 = cis,cis-muconate + 2 H(+) [RHEA:23852]
Step 3 of 3: muconolactone Delta-isomerase (EC 5.3.3.4). Genes: catC (GJ697_20175, A0A6L5QKB7)
  (S)-muconolactone = (4,5-dihydro-5-oxofuran-2-yl)-acetate [RHEA:12348]

Pathway: beta-ketoadipate pathway (aromatic compound metabolism) in Duganella alba.
